# RNA processing > pre-mRNA splicing > U12-type-intron-specific minor spliceosome > U11/U12 small nuclear ribonucleoprotein particle (snRNP)

Organism: Brachypodium distachyon
Source: MapMan bin assignment (PLAZA 5.0)

RNA processing > pre-mRNA splicing > U12-type-intron-specific minor spliceosome > U11/U12 small nuclear ribonucleoprotein particle (snRNP) > protein factor (U11/U12-20K) (2):
LOC104582534 LOC106865932

RNA processing > pre-mRNA splicing > U12-type-intron-specific minor spliceosome > U11/U12 small nuclear ribonucleoprotein particle (snRNP) > protein factor (U11/U12-25K) (1):
- LOC100829657 (U11/U12 small nuclear ribonucleoprotein 25 kDa protein)

RNA processing > pre-mRNA splicing > U12-type-intron-specific minor spliceosome > U11/U12 small nuclear ribonucleoprotein particle (snRNP) > RNA chaperone (U11/U12-31K) (1):
- LOC100826392 (U11/U12 small nuclear ribonucleoprotein 31 kDa protein)

RNA processing > pre-mRNA splicing > U12-type-intron-specific minor spliceosome > U11/U12 small nuclear ribonucleoprotein particle (snRNP) > protein factor (U11/U12-65K) (1):
- LOC100832030 (U11/U12 small nuclear ribonucleoprotein 65 kDa protein)

Identifier: 16.2.4.2
Parent bin: RNA processing > pre-mRNA splicing > U12-type-intron-specific minor spliceosome
Child terms with annotated genes: RNA processing > pre-mRNA splicing > U12-type-intron-specific minor spliceosome > U11/U12 small nuclear ribonucleoprotein particle (snRNP) > protein factor (U11/U12-20K) (2); RNA processing > pre-mRNA splicing > U12-type-intron-specific minor spliceosome > U11/U12 small nuclear ribonucleoprotein particle (snRNP) > protein factor (U11/U12-25K) (1); RNA processing > pre-mRNA splicing > U12-type-intron-specific minor spliceosome > U11/U12 small nuclear ribonucleoprotein particle (snRNP) > RNA chaperone (U11/U12-31K) (1); RNA processing > pre-mRNA splicing > U12-type-intron-specific minor spliceosome > U11/U12 small nuclear ribonucleoprotein particle (snRNP) > protein factor (U11/U12-65K) (1)
